Fatty acid degradation - Pseudomonas bijieensis
KEGG pathway pbz00071
Organism: Pseudomonas bijieensis (Prokaryotes > Bacteria > other Gammaproteobacteria > Pseudomonas)
Projected from a reference pathway through KEGG orthologs, so not all of it need apply to this organism.
Class: Metabolism > Lipid metabolism

beta-Oxidation (module M00087, complete in this genome)
Step 1: Palmitoyl-CoA => trans-Hexadec-2-enoyl-CoA. Palmitoyl-CoA + FAD <=> trans-Hexadec-2-enoyl-CoA + FADH2 (R01279, EC 1.3.8.7, 1.3.8.8, 1.3.99.-). Catalysed by acyl-CoA dehydrogenase: GN234_07980; long-chain-acyl-CoA dehydrogenase: GN234_23735; acyl-CoA dehydrogenase: GN234_26740.
Step 2: trans-Hexadec-2-enoyl-CoA <=> (S)-3-Hydroxyhexadecanoyl-CoA. (S)-3-Hydroxyhexadecanoyl-CoA <=> trans-Hexadec-2-enoyl-CoA + H2O (R04738, EC 4.2.1.17). Catalysed by enoyl-CoA hydratase: GN234_02730; 3-hydroxyacyl-CoA dehydrogenase / enoyl-CoA hydratase / 3-hydroxybutyryl-CoA epimerase: GN234_27110; 3-hydroxyacyl-CoA dehydrogenase / enoyl-CoA hydratase / 3-hydroxybutyryl-CoA epimerase / enoyl-CoA isomerase: fadB (GN234_08805).
Step 3: (S)-3-Hydroxyhexadecanoyl-CoA <=> 3-Oxopalmitoyl-CoA. (S)-3-Hydroxyhexadecanoyl-CoA + NAD+ <=> 3-Oxopalmitoyl-CoA + NADH + H+ (R04737, EC 1.1.1.35). Catalysed by 3-hydroxyacyl-CoA dehydrogenase / enoyl-CoA hydratase / 3-hydroxybutyryl-CoA epimerase: GN234_27110; 3-hydroxyacyl-CoA dehydrogenase / enoyl-CoA hydratase / 3-hydroxybutyryl-CoA epimerase / enoyl-CoA isomerase: fadB; 3-hydroxyacyl-CoA dehydrogenase: GN234_16685.
Step 4: 3-Oxopalmitoyl-CoA <=> Tetradecanoyl-CoA + Acetyl-CoA. Tetradecanoyl-CoA + Acetyl-CoA <=> CoA + 3-Oxopalmitoyl-CoA (R03991, EC 2.3.1.16). Catalysed by acetyl-CoA acyltransferase: fadA (GN234_08800), GN234_10065.
Step 5: Tetradecanoyl-CoA => trans-Tetradec-2-enoyl-CoA. Tetradecanoyl-CoA + FAD <=> trans-Tetradec-2-enoyl-CoA + FADH2 (R03990, EC 1.3.8.7, 1.3.8.8, 1.3.99.-). Catalysed by acyl-CoA dehydrogenase: GN234_07980; long-chain-acyl-CoA dehydrogenase: GN234_23735; acyl-CoA dehydrogenase: GN234_26740.
Step 6: trans-Tetradec-2-enoyl-CoA <=> (S)-3-Hydroxytetradecanoyl-CoA. (S)-3-Hydroxytetradecanoyl-CoA <=> trans-Tetradec-2-enoyl-CoA + H2O (R04740, EC 4.2.1.17). Catalysed by enoyl-CoA hydratase: GN234_02730; 3-hydroxyacyl-CoA dehydrogenase / enoyl-CoA hydratase / 3-hydroxybutyryl-CoA epimerase: GN234_27110; 3-hydroxyacyl-CoA dehydrogenase / enoyl-CoA hydratase / 3-hydroxybutyryl-CoA epimerase / enoyl-CoA isomerase: fadB.
Step 7: (S)-3-Hydroxytetradecanoyl-CoA <=> 3-Oxotetradecanoyl-CoA. (S)-3-Hydroxytetradecanoyl-CoA + NAD+ <=> 3-Oxotetradecanoyl-CoA + NADH (R04739, EC 1.1.1.35). Catalysed by 3-hydroxyacyl-CoA dehydrogenase / enoyl-CoA hydratase / 3-hydroxybutyryl-CoA epimerase: GN234_27110; 3-hydroxyacyl-CoA dehydrogenase / enoyl-CoA hydratase / 3-hydroxybutyryl-CoA epimerase / enoyl-CoA isomerase: fadB; 3-hydroxyacyl-CoA dehydrogenase: GN234_16685.
Step 8: 3-Oxotetradecanoyl-CoA <=> Lauroyl-CoA + Acetyl-CoA. Lauroyl-CoA + Acetyl-CoA <=> CoA + 3-Oxotetradecanoyl-CoA (R03858, EC 2.3.1.16). Catalysed by acetyl-CoA acyltransferase: fadA, GN234_10065.
Step 9: Lauroyl-CoA => 2-trans-Dodecenoyl-CoA. Lauroyl-CoA + FAD <=> 2-trans-Dodecenoyl-CoA + FADH2 (R03857, EC 1.3.8.7, 1.3.8.8, 1.3.99.-). Catalysed by acyl-CoA dehydrogenase: GN234_07980; long-chain-acyl-CoA dehydrogenase: GN234_23735; acyl-CoA dehydrogenase: GN234_26740.
Step 10: 2-trans-Dodecenoyl-CoA <=> (S)-3-Hydroxydodecanoyl-CoA. (S)-3-Hydroxydodecanoyl-CoA <=> 2-trans-Dodecenoyl-CoA + H2O (R04170, EC 4.2.1.17). Catalysed by enoyl-CoA hydratase: GN234_02730; 3-hydroxyacyl-CoA dehydrogenase / enoyl-CoA hydratase / 3-hydroxybutyryl-CoA epimerase: GN234_27110; 3-hydroxyacyl-CoA dehydrogenase / enoyl-CoA hydratase / 3-hydroxybutyryl-CoA epimerase / enoyl-CoA isomerase: fadB.
Step 11: (S)-3-Hydroxydodecanoyl-CoA <=> 3-Oxododecanoyl-CoA. (S)-3-Hydroxydodecanoyl-CoA + NAD+ <=> 3-Oxododecanoyl-CoA + NADH + H+ (R04741, EC 1.1.1.35). Catalysed by 3-hydroxyacyl-CoA dehydrogenase / enoyl-CoA hydratase / 3-hydroxybutyryl-CoA epimerase: GN234_27110; 3-hydroxyacyl-CoA dehydrogenase / enoyl-CoA hydratase / 3-hydroxybutyryl-CoA epimerase / enoyl-CoA isomerase: fadB; 3-hydroxyacyl-CoA dehydrogenase: GN234_16685.
Step 12: 3-Oxododecanoyl-CoA <=> Decanoyl-CoA + Acetyl-CoA. Decanoyl-CoA + Acetyl-CoA <=> CoA + 3-Oxododecanoyl-CoA (R04742, EC 2.3.1.16). Catalysed by acetyl-CoA acyltransferase: fadA, GN234_10065.
Step 13: Decanoyl-CoA => trans-Dec-2-enoyl-CoA. Decanoyl-CoA + FAD <=> trans-Dec-2-enoyl-CoA + FADH2 (R04754, EC 1.3.8.7, 1.3.8.8, 1.3.99.-). Catalysed by acyl-CoA dehydrogenase: GN234_07980; long-chain-acyl-CoA dehydrogenase: GN234_23735; acyl-CoA dehydrogenase: GN234_26740.
Step 14: trans-Dec-2-enoyl-CoA <=> (S)-Hydroxydecanoyl-CoA. (S)-Hydroxydecanoyl-CoA <=> trans-Dec-2-enoyl-CoA + H2O (R04744, EC 4.2.1.17). Catalysed by enoyl-CoA hydratase: GN234_02730; 3-hydroxyacyl-CoA dehydrogenase / enoyl-CoA hydratase / 3-hydroxybutyryl-CoA epimerase: GN234_27110; 3-hydroxyacyl-CoA dehydrogenase / enoyl-CoA hydratase / 3-hydroxybutyryl-CoA epimerase / enoyl-CoA isomerase: fadB.
Step 15: (S)-Hydroxydecanoyl-CoA <=> 3-Oxodecanoyl-CoA. (S)-Hydroxydecanoyl-CoA + NAD+ <=> 3-Oxodecanoyl-CoA + NADH + H+ (R04743, EC 1.1.1.35). Catalysed by 3-hydroxyacyl-CoA dehydrogenase: GN234_16685.
Step 16: 3-Oxodecanoyl-CoA <=> Octanoyl-CoA + Acetyl-CoA. Octanoyl-CoA + Acetyl-CoA <=> CoA + 3-Oxodecanoyl-CoA (R03778, EC 2.3.1.16). Catalysed by acetyl-CoA acyltransferase: fadA, GN234_10065.
Step 17: Octanoyl-CoA => trans-Oct-2-enoyl-CoA. Octanoyl-CoA + FAD <=> trans-Oct-2-enoyl-CoA + FADH2 (R03777, EC 1.3.8.7, 1.3.8.8, 1.3.99.-). Catalysed by acyl-CoA dehydrogenase: GN234_07980; long-chain-acyl-CoA dehydrogenase: GN234_23735; acyl-CoA dehydrogenase: GN234_26740.
Step 18: trans-Oct-2-enoyl-CoA <=> (S)-3-Hydroxyoctanoyl-CoA. (S)-3-Hydroxyoctanoyl-CoA <=> trans-Oct-2-enoyl-CoA + H2O (R04746, EC 4.2.1.17). Catalysed by enoyl-CoA hydratase: GN234_02730; 3-hydroxyacyl-CoA dehydrogenase / enoyl-CoA hydratase / 3-hydroxybutyryl-CoA epimerase: GN234_27110; 3-hydroxyacyl-CoA dehydrogenase / enoyl-CoA hydratase / 3-hydroxybutyryl-CoA epimerase / enoyl-CoA isomerase: fadB.
Step 19: (S)-3-Hydroxyoctanoyl-CoA <=> 3-Oxooctanoyl-CoA. (S)-3-Hydroxyoctanoyl-CoA + NAD+ <=> 3-Oxooctanoyl-CoA + NADH + H+ (R04745, EC 1.1.1.35). Catalysed by 3-hydroxyacyl-CoA dehydrogenase / enoyl-CoA hydratase / 3-hydroxybutyryl-CoA epimerase: GN234_27110; 3-hydroxyacyl-CoA dehydrogenase / enoyl-CoA hydratase / 3-hydroxybutyryl-CoA epimerase / enoyl-CoA isomerase: fadB; 3-hydroxyacyl-CoA dehydrogenase: GN234_16685.
Step 20: 3-Oxooctanoyl-CoA <=> Hexanoyl-CoA + Acetyl-CoA. Hexanoyl-CoA + Acetyl-CoA <=> CoA + 3-Oxooctanoyl-CoA (R04747, EC 2.3.1.16). Catalysed by acetyl-CoA acyltransferase: fadA, GN234_10065.
Step 21: Hexanoyl-CoA => trans-Hex-2-enoyl-CoA. Hexanoyl-CoA + FAD <=> trans-Hex-2-enoyl-CoA + FADH2 (R04751, EC 1.3.8.1, 1.3.8.7, 1.3.8.8, 1.3.99.-). Catalysed by butyryl-CoA dehydrogenase: GN234_02725; acyl-CoA dehydrogenase: GN234_07980; long-chain-acyl-CoA dehydrogenase: GN234_23735; acyl-CoA dehydrogenase: GN234_26740.
Step 22: trans-Hex-2-enoyl-CoA <=> (S)-Hydroxyhexanoyl-CoA. (S)-Hydroxyhexanoyl-CoA <=> trans-Hex-2-enoyl-CoA + H2O (R04749, EC 4.2.1.17). Catalysed by enoyl-CoA hydratase: GN234_02730; 3-hydroxyacyl-CoA dehydrogenase / enoyl-CoA hydratase / 3-hydroxybutyryl-CoA epimerase: GN234_27110; 3-hydroxyacyl-CoA dehydrogenase / enoyl-CoA hydratase / 3-hydroxybutyryl-CoA epimerase / enoyl-CoA isomerase: fadB.
Step 23: (S)-Hydroxyhexanoyl-CoA <=> 3-Oxohexanoyl-CoA. (S)-Hydroxyhexanoyl-CoA + NAD+ <=> 3-Oxohexanoyl-CoA + NADH + H+ (R04748, EC 1.1.1.35). Catalysed by 3-hydroxyacyl-CoA dehydrogenase / enoyl-CoA hydratase / 3-hydroxybutyryl-CoA epimerase: GN234_27110; 3-hydroxyacyl-CoA dehydrogenase / enoyl-CoA hydratase / 3-hydroxybutyryl-CoA epimerase / enoyl-CoA isomerase: fadB; 3-hydroxyacyl-CoA dehydrogenase: GN234_16685.
Step 24: 3-Oxohexanoyl-CoA <=> Butanoyl-CoA + Acetyl-CoA. Acetyl-CoA + Butanoyl-CoA <=> CoA + 3-Oxohexanoyl-CoA (R01177, EC 2.3.1.16, 2.3.1.9). Catalysed by acetyl-CoA C-acetyltransferase: GN234_02720, GN234_07625, GN234_14755, GN234_27105; acetyl-CoA acyltransferase: fadA, GN234_10065.
Step 25: Butanoyl-CoA => Crotonoyl-CoA. Butanoyl-CoA + FAD <=> FADH2 + Crotonoyl-CoA (R01175, EC 1.3.8.1, 1.3.8.7, 1.3.99.-). Catalysed by butyryl-CoA dehydrogenase: GN234_02725; acyl-CoA dehydrogenase: GN234_07980; acyl-CoA dehydrogenase: GN234_26740.
Step 26: Crotonoyl-CoA <=> (S)-3-Hydroxybutanoyl-CoA. (S)-3-Hydroxybutanoyl-CoA <=> Crotonoyl-CoA + H2O (R03026, EC 4.2.1.17). Catalysed by enoyl-CoA hydratase: GN234_02730; 3-hydroxyacyl-CoA dehydrogenase / enoyl-CoA hydratase / 3-hydroxybutyryl-CoA epimerase: GN234_27110; 3-hydroxyacyl-CoA dehydrogenase / enoyl-CoA hydratase / 3-hydroxybutyryl-CoA epimerase / enoyl-CoA isomerase: fadB.
Step 27: (S)-3-Hydroxybutanoyl-CoA <=> Acetoacetyl-CoA. (S)-3-Hydroxybutanoyl-CoA + NAD+ <=> Acetoacetyl-CoA + NADH + H+ (R01975, EC 1.1.1.35). Catalysed by 3-hydroxyacyl-CoA dehydrogenase / enoyl-CoA hydratase / 3-hydroxybutyryl-CoA epimerase: GN234_27110; 3-hydroxyacyl-CoA dehydrogenase / enoyl-CoA hydratase / 3-hydroxybutyryl-CoA epimerase / enoyl-CoA isomerase: fadB; 3-hydroxyacyl-CoA dehydrogenase: GN234_16685.
Step 28: Acetoacetyl-CoA <=> Acetyl-CoA. 2 Acetyl-CoA <=> CoA + Acetoacetyl-CoA (R00238, EC 2.3.1.16, 2.3.1.9). Catalysed by acetyl-CoA C-acetyltransferase: GN234_02720, GN234_07625, GN234_14755, GN234_27105; acetyl-CoA acyltransferase: fadA, GN234_10065.

Further reactions
  Hexadecanoic acid <=> Palmitoyl-CoA. ATP + Hexadecanoic acid + CoA <=> AMP + Palmitoyl-CoA + Diphosphate (R01280, EC 6.2.1.3). Catalysed by long-chain-fatty-acid---CoA ligase: GN234_01140, GN234_11730.
  (S)-3-Hydroxybutanoyl-CoA <=> (R)-3-Hydroxybutanoyl-CoA (R03276, EC 5.1.2.3). Catalysed by 3-hydroxyacyl-CoA dehydrogenase / enoyl-CoA hydratase / 3-hydroxybutyryl-CoA epimerase: GN234_27110; 3-hydroxyacyl-CoA dehydrogenase / enoyl-CoA hydratase / 3-hydroxybutyryl-CoA epimerase / enoyl-CoA isomerase: fadB.
  Glutaryl-CoA => Crotonoyl-CoA. Glutaryl-CoA + FAD <=> FADH2 + Crotonoyl-CoA + CO2 (R02487, EC 1.3.8.6). Catalysed by glutaryl-CoA dehydrogenase: GN234_17420.
  cis,cis-3,6-Dodecadienoyl-CoA <=> trans,cis-Lauro-2,6-dienoyl-CoA (R04756, EC 5.3.3.8). Catalysed by 3-hydroxyacyl-CoA dehydrogenase / enoyl-CoA hydratase / 3-hydroxybutyryl-CoA epimerase / enoyl-CoA isomerase: fadB.
  Primary alcohol <=> Aldehyde. Primary alcohol + NAD+ <=> Aldehyde + NADH + H+ (R00623, EC 1.1.1.1). Catalysed by S-(hydroxymethyl)glutathione dehydrogenase / alcohol dehydrogenase: GN234_12495, GN234_28760; alcohol dehydrogenase: yiaY (GN234_11385).
  Aldehyde <=> Fatty acid. Aldehyde + NAD+ + H2O <=> Fatty acid + NADH + H+ (R00631, EC 1.2.1.3). Catalysed by aldehyde dehydrogenase (NAD+): GN234_06735, GN234_28665, GN234_29385.
  Oxidized rubredoxin => Reduced rubredoxin. 2 Reduced rubredoxin + NAD+ + H+ <=> 2 Oxidized rubredoxin + NADH (R02000, EC 1.18.1.1, 1.18.1.3). Catalysed by 3-phenylpropionate/trans-cinnamate dioxygenase ferredoxin reductase component: GN234_07095; rubredoxin---NAD+ reductase: GN234_17540.

Modules complete in this genome
  beta-Oxidation, acyl-CoA synthesis (M00086)
  beta-Oxidation (M00087)
